One subsystem of 16bestgem Fucus serratus MALE, a genome-scale metabolic model of Fucus serratus: 4 reactions and 3 genes.

- GTP + H2O -> H+ + formate + 7,8-dihydroneopterin 3'-triphosphate in the cytosol. GTP 7,8-8,9-dihydrolase, encoded by F_serratus_M_contig402_12499_1.
- 7,8-dihydroneopterin 3'-triphosphate + H2O -> diphosphate + H+ + 7,8-dihydroneopterin 3'-phosphate in the cytosol. dihydroneopterin triphosphate pyrophosphohydrolase, encoded by F_serratus_M_contig937_20744_1.
- D-erythro-7,8-dihydroneopterin -> glycolaldehyde + 6-(hydroxymethyl)-7,8-dihydropterin in the cytosol. 2-Amino-4-hydroxy-6-(D-erythro-1,2,3-trihydroxypropyl)-7,8-, encoded by F_serratus_M_contig8_19312_1.
- 6-(hydroxymethyl)-7,8-dihydropterin + ATP -> H+ + (7,8-dihydropterin-6-yl)methyl diphosphate + AMP in the cytosol. ATP:2-amino-4-hydroxy-6-hydroxymethyl-7,8-dihydropteridine, encoded by F_serratus_M_contig8_19312_1.

Genes: F_serratus_M_contig402_12499_1, F_serratus_M_contig8_19312_1, F_serratus_M_contig937_20744_1

Subsystem: 6-hydroxymethyl-dihydropterin diphosphate biosynthesis I